A KEGG organism pathway
Organism: Borrelia tanukii (Prokaryotes > Bacteria > Spirochaetota > Borreliella)
The steps and any description are KEGG's general ones. This genome's genes are matched to them by orthology.
Only part of this genome's gene assignments is listed here.

## Interactions and regulation (reference wiring, genes placed by orthology)
Key: -> activation, -| inhibition, => induced expression, =| repressed expression, --- binding, -+- dissociation, ..> indirect effect, -/- lost interaction, ... state change.
beta-Lactam antibiotics -| mrdA
beta-Lactam antibiotics -> QIA26_02140 [oppA] (indirect effect)

## Genes
mrdA (QIA26_04135): penicillin-binding protein 2 [K05515; EC 3.4.16.4]
QIA26_02140: peptide ABC transporter substrate-binding protein [K15580]

Name of this pathway: beta-Lactam resistance - Borrelia tanukii
KEGG pathway batn01501
Class: Human Diseases > Drug resistance: antimicrobial

The beta-lactam antibiotics are the most widely used group of antibiotics, which exert their effect by interfering with the structural crosslinking of peptidoglycans in bacterial cell walls. Over the past decades, a rapid increase in the number of beta-lactam-resistant clinical isolates is observed. Bacterial resistance to beta-lactam antibiotics can be achieved by any of the following strategies: producing inactivating enzymes called beta-lactamases, altering the beta-lactam targets of penicillin-binding proteins (PBPs), reducing transport of beta-lactams into the periplasmic space via changes in porins, and using the mechanisms for exclusion of beta-lactams by way of efflux pumps. Resistance may result from intrinsic properties of organisms, through gene mutations, and through plasmid- and transposon-specified genes.
